MapMan bin: Cellular respiration > oxidative phosphorylation > cytochrome c > CCM cytochrome c maturation system (system I)
Species: Davidia involucrata
Database: MapMan bin assignment (PLAZA 5.0)
Identifier: 2.4.4.2
Parent bin: Cellular respiration > oxidative phosphorylation > cytochrome c
Child terms with annotated genes: Cellular respiration > oxidative phosphorylation > cytochrome c > CCM cytochrome c maturation system (system I) > CcmABC complex (4); Cellular respiration > oxidative phosphorylation > cytochrome c > CCM cytochrome c maturation system (system I) > heme chaperone (CcmE) (1); Cellular respiration > oxidative phosphorylation > cytochrome c > CCM cytochrome c maturation system (system I) > apocytochrome-heme assembly complex (3)

Cellular respiration > oxidative phosphorylation > cytochrome c > CCM cytochrome c maturation system (system I) > CcmABC complex (4):
- Dinv06723
- Dinv41399
- Dinv42885
- Dinv43215

Cellular respiration > oxidative phosphorylation > cytochrome c > CCM cytochrome c maturation system (system I) > heme chaperone (CcmE) (1):
- Dinv36276

Cellular respiration > oxidative phosphorylation > cytochrome c > CCM cytochrome c maturation system (system I) > apocytochrome-heme assembly complex (3):
- Dinv06713
- Dinv38013
- Dinv06615
